Organism: Oryza sativa ssp. indica
Source: MapMan bin assignment (PLAZA 5.0)

Granule initiation (1):
OsR498G0306821500.01

Biosynthesis (25):
OsR498G0202919700.01, OsR498G0917015400.01, OsR498G0204761600.01, OsR498G0713869000.01, OsR498G0816313600.01, OsR498G0511403400.01, OsR498G0511243300.01, OsR498G0510777600.01, OsR498G1018786300.01, OsR498G0815850400.01, OsR498G0408518200.01, OsR498G0917641000.01, OsR498G0203981600.01, OsR498G0409312000.01, OsR498G0611665000.01, OsR498G0612442200.01, OsR498G0815345900.01, OsR498G0613332800.01, OsR498G0611935700.01, OsR498G1018314600.01, OsR498G0714096400.01, OsR498G0307002800.01, OsR498G0101909600.01, OsR498G0611577100.01, OsR498G0204976700.01

Degradation (29):
OsR498G0100116700.01, OsR498G0101884300.01, OsR498G0102345000.01, OsR498G0204826900.01, OsR498G0204827200.01, OsR498G0305094000.01, OsR498G0305181300.01, OsR498G0305210700.01, OsR498G0307078200.01, OsR498G0407601700.01, OsR498G0408493900.01, OsR498G0409226600.01, OsR498G0612316600.01, OsR498G0613297500.01, OsR498G0714521700.01, OsR498G0714522100.01, OsR498G0714792900.01, OsR498G0714902300.01, OsR498G0815961900.01, OsR498G0816294500.01, OsR498G0816295500.01, OsR498G0917611900.01, OsR498G0917612100.01, OsR498G0917612900.01, OsR498G0917971900.01,
OsR498G1018865300.01, OsR498G1119313200.01, OsR498G1220819400.01, OsR498G1221360600.01

MapMan bin: Carbohydrate metabolism > starch metabolism
Identifier: 3.2
Parent bin: Carbohydrate metabolism
Child terms with annotated genes: Carbohydrate metabolism > starch metabolism > granule initiation (1); Carbohydrate metabolism > starch metabolism > biosynthesis (25); Carbohydrate metabolism > starch metabolism > degradation (29)
